# Arginine biosynthesis - Geitlerinema sp. PCC 7407
KEGG pathway gei00220
Organism: Geitlerinema sp. PCC 7407 (Prokaryotes > Bacteria > Cyanobacteriota > Geitlerinema)
Projected from a reference pathway through KEGG orthologs, so not all of it need apply to this organism.
Class: Metabolism > Amino acid metabolism

[Ornithine-ammonia cycle (module M00978, complete in this genome)]
Step 1: Ammonia => L-Glutamine. ATP + L-Glutamate + Ammonia <=> ADP + Orthophosphate + L-Glutamine (R00253, EC 6.3.1.2). Catalysed by glutamine synthetase: GEI7407_1575.
Step 2: L-Glutamine => Carbamoyl phosphate. 2 ATP + L-Glutamine + HCO3- + H2O <=> 2 ADP + Orthophosphate + L-Glutamate + Carbamoyl phosphate (R00575, EC 6.3.5.5). Catalysed by carbamoyl-phosphate synthase large subunit: GEI7407_2763; carbamoyl-phosphate synthase small subunit: GEI7407_3790.
Step 3: Carbamoyl phosphate => L-Citrulline. Carbamoyl phosphate + L-Ornithine <=> Orthophosphate + L-Citrulline (R01398, EC 2.1.3.3). Catalysed by ornithine carbamoyltransferase: GEI7407_3129.
Step 4: L-Citrulline => N-(L-Arginino)succinate. ATP + L-Citrulline + L-Aspartate <=> AMP + Diphosphate + N-(L-Arginino)succinate (R01954, EC 6.3.4.5). Catalysed by argininosuccinate synthase: GEI7407_2510.
Step 5: N-(L-Arginino)succinate => L-Arginine. N-(L-Arginino)succinate <=> Fumarate + L-Arginine (R01086, EC 4.3.2.1). Catalysed by argininosuccinate lyase: GEI7407_3495.
Step 6: L-Arginine => CO2 + Ammonia. L-Arginine + 2 H2O <=> L-Ornithine + CO2 + 2 Ammonia (R13308, EC 3.5.3.27). Catalysed by arginine dihydrolase / ornithine cyclodeaminase: GEI7407_1727.

[Ornithine biosynthesis, glutamate => ornithine (module M00028, complete in this genome)]
Step 1: L-Glutamate => N-Acetyl-L-glutamate. Acetyl-CoA + L-Glutamate <=> CoA + N-Acetyl-L-glutamate (R00259, EC 2.3.1.1). Catalysed by glutamate N-acetyltransferase / amino-acid N-acetyltransferase: GEI7407_3528.
Step 2: N-Acetyl-L-glutamate => N-Acetyl-L-glutamate 5-phosphate. ATP + N-Acetyl-L-glutamate <=> ADP + N-Acetyl-L-glutamate 5-phosphate (R02649, EC 2.7.2.8). Catalysed by acetylglutamate kinase: GEI7407_3269.
Step 3: N-Acetyl-L-glutamate 5-phosphate => N-Acetyl-L-glutamate 5-semialdehyde. N-Acetyl-L-glutamate 5-semialdehyde + Orthophosphate + NADP+ <=> N-Acetyl-L-glutamate 5-phosphate + NADPH + H+ (R03443, EC 1.2.1.38). Catalysed by N-acetyl-gamma-glutamyl-phosphate reductase: GEI7407_0878.
Step 4: N-Acetyl-L-glutamate 5-semialdehyde => N-Acetylornithine. N-Acetylornithine + 2-Oxoglutarate <=> N-Acetyl-L-glutamate 5-semialdehyde + L-Glutamate (R02283, EC 2.6.1.11). Catalysed by acetylornithine/N-succinyldiaminopimelate aminotransferase: GEI7407_3236.
Step 5: N-Acetylornithine <=> L-Ornithine. N-Acetylornithine + L-Glutamate <=> L-Ornithine + N-Acetyl-L-glutamate (R02282, EC 2.3.1.35). Catalysed by glutamate N-acetyltransferase / amino-acid N-acetyltransferase: GEI7407_3528.

[Further reactions]
  L-Glutamate <=> Ammonia. L-Glutamate + NADP+ + H2O <=> 2-Oxoglutarate + Ammonia + NADPH + H+ (R00248, EC 1.4.1.4). Catalysed by glutamate dehydrogenase (NADP+): GEI7407_3679.
  L-Glutamine => Ammonia. L-Glutamine + H2O <=> L-Glutamate + Ammonia (R00256, EC 3.5.1.2, 6.3.5.5). Catalysed by carbamoyl-phosphate synthase large subunit: GEI7407_2763; carbamoyl-phosphate synthase small subunit: GEI7407_3790; phosphoribosylformylglycinamidine synthase subunit PurQ / glutaminase: GEI7407_0224.
  Urea => Ammonia + HCO3-. Urea + 2 H2O <=> HCO3- + 2 Ammonia (R13420, EC 3.5.1.5). Catalysed by urease subunit alpha: GEI7407_2699; urease subunit beta: GEI7407_2698; urease subunit gamma: GEI7407_2697.
  2-Oxoglutarate => L-Glutamate. L-Aspartate + 2-Oxoglutarate <=> Oxaloacetate + L-Glutamate (R00355, EC 2.6.1.1). Catalysed by aspartate aminotransferase: GEI7407_3704.

[Compounds on the reference map, across all species]
CO2; Ammonia; L-Glutamate; 2-Oxoglutarate; L-Aspartate; L-Arginine; L-Glutamine; L-Ornithine; Urea; Fumarate; Carbamoyl phosphate; L-Citrulline; N-Acetylornithine; N-Acetyl-L-glutamate; Urea-1-carboxylate; N-Acetyl-L-glutamate 5-semialdehyde; N-(L-Arginino)succinate; N-Acetyl-L-glutamate 5-phosphate; N-Acetyl-L-citrulline; LysW-L-glutamate; LysW-L-glutamyl 5-phosphate; LysW-L-glutamate 5-semialdehyde; LysW-L-ornithine

[Modules complete in this genome]
  Ornithine biosynthesis, glutamate => ornithine (M00028)
  Arginine biosynthesis, ornithine => arginine (M00844)
  Ornithine-ammonia cycle (M00978)

[Related pathways]
  Citrate cycle (TCA cycle); Pyrimidine metabolism; Alanine, aspartate and glutamate metabolism; Arginine and proline metabolism; D-Amino acid metabolism; Nitrogen metabolism
